RNA polymerase - Ligilactobacillus faecis
KEGG pathway lfd03020
Organism: Ligilactobacillus faecis (Prokaryotes > Bacteria > Bacilli > Ligilactobacillus)
Genes are placed on KEGG's reference pathway by orthology. The organism may not use every step.
Class: Genetic Information Processing > Transcription

## Genes
- QFX10_02055: DNA-directed RNA polymerase subunit beta [K03043; EC 2.7.7.6]
- rpoC (QFX10_02050): DNA-directed RNA polymerase subunit beta' [K03046; EC 2.7.7.6]
- QFX10_01750: DNA-directed RNA polymerase subunit alpha [K03040; EC 2.7.7.6]
- rpoZ (QFX10_09365): DNA-directed RNA polymerase subunit omega [K03060; EC 2.7.7.6]
- rpoE (QFX10_06710): DNA-directed RNA polymerase subunit delta [K03048]
